D-gluconate degradation in Aspergillus wentii DTO 134E9

Class: Carbohydrate acid metabolism. Proteins placed by automatic annotation (unreviewed entries).

Member: gluconokinase (EC 2.7.1.12). Genes: ASPWEDRAFT_100230 (A0A1L9S097)
  D-gluconate + ATP = 6-phospho-D-gluconate + ADP + H(+) [RHEA:19433]
